# Coenzyme metabolism > pyridoxalphosphate biosynthesis

Organism: Asparagus officinalis
Source: MapMan bin assignment (PLAZA 5.0)

Coenzyme metabolism > pyridoxalphosphate biosynthesis > pyridoxal 5'-phosphate synthase complex (2):
evm.TU.AsparagusV1_01.840.V1.1, evm.TU.AsparagusV1_Unassigned.694.V1.1

Coenzyme metabolism > pyridoxalphosphate biosynthesis > salvage biosynthetic pathway (1):
- evm.TU.AsparagusV1_01.2931.V1.1

Identifier: 7.7
Parent bin: Coenzyme metabolism
Child terms with annotated genes: Coenzyme metabolism > pyridoxalphosphate biosynthesis > pyridoxal 5'-phosphate synthase complex (2); Coenzyme metabolism > pyridoxalphosphate biosynthesis > salvage biosynthetic pathway (1)
